# Protein biosynthesis > organelle machinery > plastidial ribosome > large ribosomal subunit proteome > component psRPL15

Organism: Allium sativum
Source: MapMan bin assignment (PLAZA 5.0)

Genes assigned to this bin (1):
- Asa2G06675

Identifier: 17.7.2.1.13
Parent bin: Protein biosynthesis > organelle machinery > plastidial ribosome > large ribosomal subunit proteome
